Organism: Nitratidesulfovibrio vulgaris Hildenborough, genome GCF_000195755.1 (Thermodesulfobacteriota); 3 of 4 orthologous groups of one pathway present.

- ProB, Glutamate 5-kinase (COG0263; EC 2.7.2.11): DVU_RS04410 (WP_010938229.1, 380 aa)
- ProA, Gamma-glutamyl phosphate reductase (COG0014; EC 1.2.1.41): DVU_RS09260 (WP_010939239.1, 419 aa)
- ProC, Pyrroline-5-carboxylate reductase (COG0345; EC 1.5.1.2): DVU_RS10940 (WP_010939605.1, 265 aa)
Not found in this genome: OCDMu (COG2423)

Pathway or system: Proline biosynthesis.
